Pinene, camphor and geraniol degradation - Azospirillum brasilense Az39
KEGG pathway abq00907
Organism: Azospirillum brasilense Az39 (Prokaryotes > Bacteria > Alphaproteobacteria > Azospirillum)
The steps and any description are KEGG's general ones. This genome's genes are matched to them by orthology.
Class: Metabolism > Metabolism of terpenoids and polyketides

[Reactions]
* 3-Hydroxy-3-(4-methylpent-3-en-1-yl)glutaryl-CoA => 7-Methyl-3-oxo-6-octenoyl-CoA. 3-Hydroxy-3-(4-methylpent-3-en-1-yl)glutaryl-CoA <=> 7-Methyl-3-oxo-6-octenoyl-CoA + Acetate (R08090, EC 4.1.3.4). Catalysed by hydroxymethylglutaryl-CoA lyase: ABAZ39_24610.
* 7-Methyl-3-oxo-6-octenoyl-CoA => 5-Methylhex-4-enoyl-CoA. 7-Methyl-3-oxo-6-octenoyl-CoA + CoA <=> 5-Methylhex-4-enoyl-CoA + Acetyl-CoA (R08091, EC 2.3.1.16). Catalysed by acetyl-CoA acyltransferase: ABAZ39_22210.
* (2E)-5-Methylhexa-2,4-dienoyl-CoA => 3-Hydroxy-5-methylhex-4-enoyl-CoA. (2E)-5-Methylhexa-2,4-dienoyl-CoA + H2O <=> 3-Hydroxy-5-methylhex-4-enoyl-CoA (R08093, EC 4.2.1.17). Catalysed by enoyl-CoA hydratase: ABAZ39_14585.
* 5-Methyl-3-oxo-4-hexenoyl-CoA => 3-Methylcrotonyl-CoA. 5-Methyl-3-oxo-4-hexenoyl-CoA + CoA <=> 3-Methylcrotonyl-CoA + Acetyl-CoA (R08095, EC 2.3.1.16). Catalysed by acetyl-CoA acyltransferase: ABAZ39_22210.
* cis-2-Methyl-5-isopropylhexa-2,5-dienoyl-CoA => 3-Hydroxy-2,6-dimethyl-5-methylene-heptanoyl-CoA. cis-2-Methyl-5-isopropylhexa-2,5-dienoyl-CoA + H2O <=> 3-Hydroxy-2,6-dimethyl-5-methylene-heptanoyl-CoA (R06411, EC 4.2.1.17). Catalysed by enoyl-CoA hydratase: ABAZ39_14585.
* trans-2-Methyl-5-isopropylhexa-2,5-dienoyl-CoA => 3-Hydroxy-2,6-dimethyl-5-methylene-heptanoyl-CoA. trans-2-Methyl-5-isopropylhexa-2,5-dienoyl-CoA + H2O <=> 3-Hydroxy-2,6-dimethyl-5-methylene-heptanoyl-CoA (R06412, EC 4.2.1.17). Catalysed by enoyl-CoA hydratase: ABAZ39_14585.
* Links (R)-(+)-Citronellal and Citronellate. (R)-(+)-Citronellal + NAD+ + H2O <=> Citronellate + NADH + H+ (R08087, EC 1.2.1.-). Catalysed by citronellol/citronellal dehydrogenase: ABAZ39_31405.
* Links (S)-(-)-Citronellal and Citronellate. (S)-(-)-Citronellal + NAD+ + H2O <=> Citronellate + NADH + H+ (R08096, EC 1.2.1.-). Catalysed by citronellol/citronellal dehydrogenase: ABAZ39_31405.
* Links beta-Citronellol and (R)-(+)-Citronellal. beta-Citronellol + NAD+ <=> (R)-(+)-Citronellal + NADH + H+ (R10125, EC 1.1.1.-). Catalysed by citronellol/citronellal dehydrogenase: ABAZ39_31405.
* Links (-)-Citronellol and (S)-(-)-Citronellal. (-)-Citronellol + NAD+ <=> (S)-(-)-Citronellal + NADH + H+ (R10126, EC 1.1.1.-). Catalysed by citronellol/citronellal dehydrogenase: ABAZ39_31405.

[Compounds on the reference map, across all species]
Acetyl-CoA; 2-Methylpropanoyl-CoA; (+)-Camphor; (-)-Camphor; 3-(4-Methylpent-3-en-1-yl)pent-2-enedioyl-CoA; Geranial; Geraniol; Geranoyl-CoA; alpha-Pinene-oxide; 5-Oxo-1,2-campholide; (+)-Bornane-2,5-dione; 3-Methylcrotonyl-CoA; (+)-exo-5-Hydroxycamphor; (Z)-2-Methyl-5-isopropylhexa-2,5-dienal; 3-Hydroxy-3-(4-methylpent-3-en-1-yl)glutaryl-CoA; [(1R)-2,2,3-Trimethyl-5-oxocyclopent-3-enyl]acetyl-CoA; cis-Citral; (R)-(+)-Citronellal; beta-Citronellol; Nerol; alpha-Pinene; Pinocarvone; (S)-(-)-Citronellal; (-)-Citronellol; Myrtenol; Myrtenal; Myrtenic acid; Pinocarveol; trans-2-Methyl-5-isopropylhexa-2,5-dienal; trans-2-Methyl-5-isopropylhexa-2,5-dienoic acid; cis-2-Methyl-5-isopropylhexa-2,5-dienoic acid; trans-2-Methyl-5-isopropylhexa-2,5-dienoyl-CoA; cis-2-Methyl-5-isopropylhexa-2,5-dienoyl-CoA; 3-Hydroxy-2,6-dimethyl-5-methylene-heptanoyl-CoA; 2,6-Dimethyl-5-methylene-3-oxo-heptanoyl-CoA; 3-Isopropylbut-3-enoyl-CoA; 3-Isopropyl-3-butenoic acid; Geranic acid; Citronellate; Citronellyl-CoA; trans-Geranyl-CoA; 7-Methyl-3-oxo-6-octenoyl-CoA; (2E)-5-Methylhexa-2,4-dienoyl-CoA; 3-Hydroxy-5-methylhex-4-enoyl-CoA; 5-Methylhex-4-enoyl-CoA; 5-Methyl-3-oxo-4-hexenoyl-CoA; [(1R)-2,2,3-Trimethyl-5-oxocyclopent-3-enyl]acetate; Bornane-2,6-dione; [(2R)-3,3,4-Trimethyl-6-oxo-3,6-dihydro-1H-pyran-2-yl]acetyl-CoA; (+)-6-exo-Hydroxycamphor; (+)-6-endo-Hydroxycamphor; [(1S)-4-Hydroxy-2,2,3-trimethylcyclopent-3-enyl]acetate; (-)-Bornane-2,5-dione; (-)-5-Oxo-1,2-campholide; (-)-3-exo-Hydroxycamphor

[Related pathways]
* Valine, leucine and isoleucine degradation; Limonene degradation
